Organism: Candidatus Midichloria mitochondrii IricVA. Proteins placed by automatic annotation (unreviewed entries).

Member: apolipoprotein N-acyltransferase (EC 2.3.1.269). Genes: lnt (midi_01047, F7XTW5)
  N-terminal S-1,2-diacyl-sn-glyceryl-L-cysteinyl-[lipoprotein] + a glycerophospholipid = N-acyl-S-1,2-diacyl-sn-glyceryl-L-cysteinyl-[lipoprotein] + a 2-acyl-sn-glycero-3-phospholipid + H(+) [RHEA:48228]

Pathway: lipoprotein biosynthesis (N-acyl transfer) (protein modification) in Candidatus Midichloria mitochondrii IricVA.
